neoxanthin biosynthesis

Organism: Theobroma cacao
Source: CocoaCyc enzyme list, placed on PMN pathways by enzyme name (computationally predicted pathway/genome database)

Steps:
1. violaxanthin => trans-neoxanthin (EC 5.3.99.9; RXN1F-155)
   enzyme: neoxanthin synthase, encoded by Thecc.04G133900
2. trans-neoxanthin => 9'-cis-neoxanthin (EC 5.2.1; RXN-8074)
   no enzyme is linked to this step in the database

Genes (1): Thecc.04G133900

Identifier: PWY-6809
Pathway class: C40 Carotenoid Biosynthesis
Linked pathways: violaxanthin -> violaxanthin, antheraxanthin and zeaxanthin interconversion
Expected taxonomic range: Viridiplantae
References: PMID 11029576, 11094161

Summary (from the reference record of this pathway):
Neoxanthin is an allenic xanthophyll recognized as the last product of carotenoid synthesis in green plants [PMID 11029576]. Neoxanthin is believed to play two key roles: i) it is a part of the light-harvesting complex (LHC) ii) it is a precursor to the plant growth hormone abscisic acid (ABA) [PMID 11094161]. Loss of neoxanthin in parasitic plants like Cuscuta, and its impact on LHC, is under investigations [PMID 14610095]. Neoxanthin synthase catalyzes the conversion of the di-epoxidated precursor violaxanthin into trans-neoxanthin. The enzyme has been isolated from Solanum tuberosum (potato) and Solanum lycopersicum (tomato)" [PMID 11029576].
